MapMan bin: Secondary metabolism > terpenoids > methylerythritol phosphate (MEP) pathway > 4-hydroxy-3-methylbut-2-enyl diphosphate reductase
Species: Oryza sativa Kitaake
Database: MapMan bin assignment (PLAZA 5.0)
Identifier: 9.1.2.8
Parent bin: Secondary metabolism > terpenoids > methylerythritol phosphate (MEP) pathway

Genes assigned to this bin (3):
- OsKitaake03g326300
- OsKitaake03g326400
- OsKitaake03g326450
